lipid-dependent phytate biosynthesis I (via Ins(1,4,5)P3)

Organism: Cajanus Cajan
Source: PigeonpeaCyc enzyme list, placed on PMN pathways by enzyme name (computationally predicted pathway/genome database)

Identifier: PWY-4541
Synonyms: lipid-dependent phytic acid biosynthesis I (via Ins(1,4,5)P3); lipid-dependent InsP6 biosynthesis I (via Ins(1,4,5)P3)
Pathway class: Cyclitol Degradation; Cyclitols Biosynthesis
Linked pathways: D-myo-inositol 1,3,4,5,6-pentakisphosphate -> lipid-dependent phytate biosynthesis II (via Ins(1,3,4)P3); D-myo-inositol (1,4,5)-trisphosphate -> phospholipases

Summary (from the reference record of this pathway):
General Information: Phytate (phytic acid) is the most abundant myo-inositol phosphate (hexakisphosphate) in plant cells. Phytate serves as a storage form of myo-inositol, phosphate and mineral nutrients for utilization during seed germination and seedling growth. It is deposited within single-membrane storage organelles referred to as protein bodies and is usually present as mixed complexes with minerals (K+, Mg2+, Ca2+, Fe2+, Zn2+) known as phytin [PMID 11590064, 8744268]. Up to 80% of the total seed phosphorus is stored in phytin [PMID 15700415]. Although phytate is found in large quantities in seeds, it is also present in other plant tissues and organs such as pollen, roots, tuber and turions (for review see [PMID 14568069]). The potential of phytate to form very stable complexes with mineral and proteins confers upon this molecule its notorious antinutritional properties. Humans and monogastric animals lack the hydrolytic phytases in their digestive tract. Therefore, the high concentrations of phytate in food grains and its ability to chelate mineral cations compromise mineral absorption. Undigested phytate in animal waste also contributes to eutrophication and environmental phosphorus pollution [PMID 11590064, 11906835]. Currently, little is known of the biosynthesis of phytate. There appears to be several routes of synthesis: a lipid-dependent route which uses Ins(1,4,5)P3 produced from phosphatidylinositol 4,5-biphosphate hydrolysis by phospholipase C (see phospholipases), and a lipid-independent route relying on the phosphorylation of myo-inositol or Ins(3)P. This Pathway in Plants: In this pathway, phytate is obtained from the successive phosphorylation of Ins(1,4,5)P3. This latter compound is released from PtdIns(4,5)P2 (phosphatidylinositol 4,5-biphosphate) by the action of a specific phospholipase C. The following phosphorylation steps are catalyzed by two enzymes: an Ins(1,4,5)P3 3-/5-/6-kinase, which in Arabidopsis thaliana is encoded by two genes, AtIPK2α andAtIPK2β; and an inositol polyphosphate 2-kinase, encoded by the Arabidopsis AtIPK1 gene. All of these proteins can catalyze the conversion of several inositol phosphates.

Steps:
1. D-myo-inositol (1,4,5)-trisphosphate + ATP => H+ + D-myo-inositol (1,4,5,6)-tetrakisphosphate + ADP (EC 2.7.1.151; 2.7.1.151-RXN)
   enzyme: myo-inositol-1,4,5-trisphosphate 6-kinase, encoded by CAJAN_28677.1, CAJAN_11869.1, CAJAN_07569.1
2. D-myo-inositol (1,4,5,6)-tetrakisphosphate + ATP => H+ + D-myo-inositol 1,3,4,5,6-pentakisphosphate + ADP (EC 2.7.1.151; RXN-7162)
   enzyme: myo-inositol (1,4,5,6)-tetrakisphosphate 3-phosphatase, encoded by CAJAN_28677.1, CAJAN_11869.1, CAJAN_07569.1
3. ATP + D-myo-inositol 1,3,4,5,6-pentakisphosphate => ADP + phytate + H+ (EC 2.7.1.158; RXN-7163)
   enzyme: inositol-1,3,4,5,6-pentakisphosphate 2-kinase, encoded by CAJAN_43344.1, CAJAN_18668.1, CAJAN_25298.1, CAJAN_33981.1, CAJAN_40956.1, CAJAN_45524.1
4. D-myo-inositol (1,4,5,6)-tetrakisphosphate + ATP => H+ + D-myo-inositol (1,2,4,5,6)-pentakisphosphate + ADP (EC 2.7.1; RXN-7182)
   no enzyme is linked to this step in the database
   follows step 1

Genes (9): CAJAN_28677.1, CAJAN_11869.1, CAJAN_07569.1, CAJAN_43344.1, CAJAN_18668.1, CAJAN_25298.1, CAJAN_33981.1, CAJAN_40956.1, CAJAN_45524.1
